Gut microbiome atlas model msp_1056: Pentose and glucuronate interconversions
Organism: unclassified Sutterella (metagenomic species pangenome msp_1056)
6 reactions.
The model file names no subsystems; reactions are grouped by the subsystem or pathway that their identifiers have in BiGG, VMH, KEGG or MetaCyc, so a group may be only a fragment of its pathway.

- H2O + NADP + 2,5-Dioxopentanoate → NADPH + 2-Oxoglutarate + 2 H+ in the cytosol. 2,5-dioxopentanoate:NADP+ 5-oxidoreductase (EC 1.2.1.26), no gene assigned.
- UTP + Glucose-1-phosphate ⇌ PPi + UDP-glucose in the cytosol. UTP:alpha-D-glucose-1-phosphate uridylyltransferase (EC 2.7.7.9), no gene assigned.
- ATP + D-Ribulose → ADP + D-Ribulose5-phosphate in the cytosol. ATP:D-ribulose 5-phosphotransferase (EC 2.7.1.16, 2.7.1.47), no gene assigned.
- L-Xylulose 1-phosphate → Glycerone-phosphate + Glycolaldehyde in the cytosol. L-Xylulose 1-phosphate lactaldehyde-lyase (EC 4.1.2.19), no gene assigned.
- ATP + L-Ribulose → ADP + L-ribulose-5-phosphate in the cytosol. ATP:L-ribulose 5-phosphotransferase (EC 2.7.1.16), no gene assigned.
- D-Mannonate → H2O + 2-keto-3-deoxygluconate in the cytosol. D-mannonate hydro-lyase (EC 4.2.1.8), no gene assigned.